Organism: Pan troglodytes

Ligands in cell-cell communication lists:
1. EFNA4: listed by ConnectomeDB2025; inferred from the human pair; PMID 22568954
2. EFNB1: listed by ConnectomeDB2025; inferred from the human pair; PMID 12223469, 15777695, 22568954
3. EFNB2: listed by ConnectomeDB2025; inferred from the human pair; PMID 15777695, 22568954, 8559144
4. EFNB3: listed by ConnectomeDB2025; inferred from the human pair; PMID 22568954, 25100946

Receptor: EPHB1